A KEGG organism pathway
Organism: Tachysurus fulvidraco (yellow catfish) (Eukaryotes > Animals > Fishes > Siluriformes)
Projected from a reference pathway through KEGG orthologs, so not all of it need apply to this organism.

[Interactions and regulation (reference wiring, genes placed by orthology)]
* Key: -> activation, -| inhibition, => induced expression, =| repressed expression, --- binding, -+- dissociation, ..> indirect effect, -/- lost interaction, ... state change.
* lamc3 group (lamc3, lamb4, lama2, lama1, lama5, lama4, lamb1b, lamb1a, lamb2l, lamb2, lamb3, lamc1, lamc2, si:ch211-241e1.3) -> the complex of itgb1a/113637306 [ITGB1] + itga3b/itga3a
* vcam1b -> the complex of itga9 + itgb1a/113637306 [ITGB1]
* fn1a -> the complex of itgb1a/113637306 [ITGB1] + itga5
* fn1a -> the complex of itgav + itgb1a/113637306 [ITGB1]
* col1a1a group (col1a1a, col1a1b, col1a2, col2a1a, col4a3, col4a4, col4a2, col4a1, col4a5, col4a6, col6a3, col6a2, col6a1, col9a2, col9a3, col9a1a, col9a1b, col9a1c, 113644367 [COL6A], 113644368 [COL6A], 113656552 [COL6A]) -> the complex of itgb1a/113637306 [ITGB1] + itga1
* lamc3 group -> the complex of itgb1a/113637306 [ITGB1] + itga1
* col1a1a group -> the complex of itga2.2 + itgb1a/113637306 [ITGB1]
* lamc3 group -> the complex of itga2.2 + itgb1a/113637306 [ITGB1]
* chad -> the complex of itga2.2 + itgb1a/113637306 [ITGB1]
* reln -> the complex of itgb1a/113637306 [ITGB1] + itga3b/itga3a
* thbs4b group (thbs4b, thbs4a, thbs2b, thbs3a, thbs2a, thbs3b, thbs1b, 113657846 [THBS2S], 113660295 [THBS1]) -> the complex of itgb1a/113637306 [ITGB1] + itga3b/itga3a
* lamc3 group -> the complex of itgb1a/113637306 [ITGB1] + itga6a/itga6b/113646032 [ITGA6]
* tnr/tnn/tncb -> the complex of itga9 + itgb1a/113637306 [ITGB1]
* vcam1b -> the complex of itgb1a/113637306 [ITGB1] + itga4
* 113634238 [CDH1] -> the complex of itgae.2 + itgb7
* 113636342 [C3] group (113636342 [C3], 113636343 [C3], 113636345 [C3], 113636373 [C3], 113636374 [C3], 125140403 [C3]) -> the complex of 113650084 [ITGAM] group (113650084 [ITGAM], 113653539 [ITGAM], 113653540 [ITGAM], 125145309 [ITGAM], 125145310 [ITGAM]) + itgb2
* fga/fgb/fgg -> the complex of 113650084 [ITGAM] group + itgb2
* fn1a -> the complex of itga8 + itgb1a/113637306 [ITGB1]
* vtna/vtnb -> the complex of itga8 + itgb1a/113637306 [ITGB1]
* tnr/tnn/tncb -> the complex of itga8 + itgb1a/113637306 [ITGB1]
* fbn1 -> the complex of itgb1a/113637306 [ITGB1] + itga5
* thbs4b group -> the complex of itgb1a/113637306 [ITGB1] + itga5
* vtna/vtnb -> the complex of itgav + itgb1a/113637306 [ITGB1]
* vtna/vtnb -> the complex of itgav + itgb3a/itgb3b
* fn1a -> the complex of itgav + itgb3a/itgb3b
* vwf -> the complex of itgav + itgb3a/itgb3b
* col1a1a group -> the complex of itga10 + itgb1a/113637306 [ITGB1]
* col1a1a group -> the complex of itga11a/itga11b + itgb1a/113637306 [ITGB1]
* lamc3 group -> the complex of itgb1a/113637306 [ITGB1] + itga7
* lamc3 group -> the complex of itga6a/itga6b/113646032 [ITGA6] + itgb4
* fn1a -> the complex of itga4 + itgb7
* fn1a -> the complex of itgb1a/113637306 [ITGB1] + itga4
* thbs4b group -> the complex of itgb1a/113637306 [ITGB1] + itga4
* vcam1b -> the complex of itga4 + itgb7
* 113636342 [C3] group -> itgb2
* fga/fgb/fgg -> itgb2
* vcam1b -> itgb2
* fga/fgb/fgg -> itgb2
* the complex of npnta/113653028 [NPNT] + frem2b group (frem2b, frem1a, frem1b, frem2a) + fras1 -> the complex of itga8 + itgb1a/113637306 [ITGB1]
* fn1a -> the complex of itga2b + itgb3a/itgb3b
* vwf -> the complex of itga2b + itgb3a/itgb3b
* thbs4b group -> the complex of itga2b + itgb3a/itgb3b
* fga/fgb/fgg -> the complex of itga2b + itgb3a/itgb3b
* thbs4b group -> the complex of itgav + itgb3a/itgb3b
* vtna/vtnb -> the complex of itgav + itgb5
* fga/fgb/fgg -> the complex of itgav + itgb3a/itgb3b
* tgfb1b/tgfb1a -> the complex of itgav + itgb5
* fn1a -> itgb2
* vtna/vtnb -> the complex of itga2b + itgb3a/itgb3b
* fn1a -> the complex of itgb6 + itgav
* tnr/tnn/tncb -> the complex of itgb6 + itgav
* fn1a -> the complex of itgb8 + itgav
* tgfb1b/tgfb1a -> the complex of itgb6 + itgav
* tgfb1b/tgfb1a -> the complex of itgb8 + itgav
* chad group (lamc3, chad, col1a1a, col1a1b, col1a2, col2a1a, col4a3, col4a4, col4a2, col4a1, col4a5, col4a6, col6a3, col6a2, col6a1, col9a2, col9a3, col9a1a, col9a1b, col9a1c, thbs4b, thbs4a, thbs2b, thbs3a, thbs2a, thbs3b, frem2b, frem1a, frem1b, frem2a, fbn1, fga, fgb, fgg, lamb4, fn1a, npnta, lama2, lama1, tnr, tnn, tncb, lama5, lama4, lamb1b, lamb1a, lamb2l, lamb2, lamb3, lamc1, lamc2, reln, tgfb1b, tgfb1a, thbs1b, vcam1b, vtna, vtnb, vwf, fras1, 113644367 [COL6A], 113644368 [COL6A], 113656552 [COL6A], 113657846 [THBS2S], 113653028 [NPNT], si:ch211-241e1.3, 113660295 [THBS1], 113636342 [C3], 113636343 [C3], 113636345 [C3], 113636373 [C3], 113636374 [C3], 125140403 [C3], 113634238 [CDH1]) -> the complex of itgb1a group (itgb1a, itgb2, itgb3a, itgb3b, itgb4, itgb5, itgb6, itgb7, itgb8, 113637306 [ITGB1]) + itga11a group (itga11a, itga11b, itga6a, itga6b, itga1, itga2.2, itga2b, itga3b, itga3a, itga4, itga5, itga7, itga9, itgae.2, itgav, itga10, itga8, 113646032 [ITGA6], 113636950 [ITGAL], 113636962 [ITGAL], 125139423 [ITGAL], 113650084 [ITGAM], 113653539 [ITGAM], 113653540 [ITGAM], 125145309 [ITGAM], 125145310 [ITGAM])
* the complex of itgb1a group + itga11a group -> flna/flnba; tln1/tln2b; vclb/vcla; pxnb; actn1/113640008 [ACTN1_4]; fermt2 group (fermt2, fermt1, fermt3a, fermt3b); the complex of parvaa group (parvaa, parvab, parvb, parvg) + lims2/lims1 + ilk; ptk2ab/ptk2aa; src/113661997 [SRC]
* pxnb -> actb1/actb2
* vclb/vcla -> actb1/actb2
* tln1/tln2b -> actb1/actb2
* flna/flnba -> actb1/actb2
* the complex of parvaa group + lims2/lims1 + ilk -> actb1/actb2; arhgef6
* arhgef6 -> rac1b group (rac1b, rac2, rac3a, 113662645 [RAC1]); cdc42l2/cdc42/113649619 [CDC42]
* cdc42l2/cdc42/113649619 [CDC42] -> actb1/actb2 (indirect effect)
* rac1b group -> actb1/actb2 (indirect effect)
* actn1/113640008 [ACTN1_4] -> actb1/actb2
* src/113661997 [SRC] -> pik3r1 group (pik3r1, pik3r3b, pik3cb, pik3ca, pik3cd, zgc:158659)
* pik3r1 group -> akt2 group (akt2, akt3a, akt1, akt3b) (indirect effect)
* akt2 group -> mtor (phosphorylation)
* ptk2ab/ptk2aa -> pik3r1 group
* ilk -| gsk3bb/gsk3ba (phosphorylation)
* ilk -> akt2 group (phosphorylation)
* gsk3bb/gsk3ba -| ctnnb1/113637468 [CTNNB1] (phosphorylation)
* ctnnb1/113637468 [CTNNB1] -> ccnd1 group (ccnd1, ccnd2a, ccnd2b, ccnd3) (indirect effect)
* egf group (egf, vegfc, vegfd, hgfb, igf1, pdgfbb, pdgfba, pgfa, pgfb, pdgfd, pdgfc, vegfaa, vegfab, 113657065 [PDGFA], 125145935 [PDGFC_D], 113646948 [VEGFA]) -> egfra group (egfra, erbb2, kdrl, flt1, flt4, igf1ra, igf1rb, kdr, met, pdgfra, pdgfrb)
* egfra group --- nck2b/nck2a
* nck2b/nck2a --- lims2/lims1

[Genes]
* pik3cb (113637301): phosphatidylinositol 4,5-bisphosphate 3-kinase catalytic subunit beta isoform isoform X1 [K00922; EC 2.7.1.153]
* zgc:158659 (113653046): phosphatidylinositol 4,5-bisphosphate 3-kinase catalytic subunit alpha isoform isoform X1 [K00922; EC 2.7.1.153]
* pik3ca (113657753): phosphatidylinositol 4,5-bisphosphate 3-kinase catalytic subunit alpha isoform isoform X1 [K00922; EC 2.7.1.153]
* pik3cd (113658190): phosphatidylinositol 4,5-bisphosphate 3-kinase catalytic subunit delta isoform [K00922; EC 2.7.1.153]
* 113637468: catenin beta 1 [K02105]
* ctnnb1 (113644651): catenin beta 1 [K02105]
* pik3r1 (113641408): phosphatidylinositol 3-kinase regulatory subunit alpha isoform X1 [K02649]
* pik3r3b (113647639): phosphoinositide-3-kinase, regulatory subunit 3b (gamma) isoform X2 [K02649]
* gsk3bb (113648830): glycogen synthase kinase 3 beta, genome duplicate b isoform X1 [K03083; EC 2.7.11.26]
* gsk3ba (113653100): glycogen synthase kinase-3 beta [K03083; EC 2.7.11.26]
* vwf (113649656): von Willebrand factor [K03900]
* fga (113652960): fibrinogen alpha chain [K03903]
* fgb (113652973): fibrinogen beta chain [K03904]
* fgg (113634840): fibrinogen gamma chain [K03905]
* 113636342: complement C3-like isoform X1 [K03990]
* 113636343: complement C3-like [K03990]
* 113636345: complement C3-like [K03990]
* 113636373: complement C3-like [K03990]
* 113636374: complement C3-like isoform X1 [K03990]
* 125140403: complement C3-like isoform X1 [K03990]
* egf (113648177): pro-epidermal growth factor [K04357]
* pdgfbb (113638132): uncharacterized protein pdgfbb isoform X1 [K04359]
* 113657065: platelet-derived growth factor subunit A isoform X1 [K04359]
* egfra (113655514): epidermal growth factor receptor isoform X1 [K04361; EC 2.7.10.1]
* pdgfra (113642582): platelet-derived growth factor receptor alpha isoform X1 [K04363; EC 2.7.10.1]
* rac1b (113639522): ras-related C3 botulinum toxin substrate 1b [K04392]
* 113662645: ras-related C3 botulinum toxin substrate 1-like [K04392]
* cdc42l2 (113641937): cell division cycle 42 like 2 [K04393]
* 113649619: cell division control protein 42 homolog isoform X1 [K04393]
* cdc42 (113657227): cell division control protein 42 homolog isoform X1 [K04393]
* flna (113658204): filamin-A [K04437]
* akt2 (113633955): RAC-beta serine/threonine-protein kinase [K04456; EC 2.7.11.1]
* akt3a (113644958): RAC-gamma serine/threonine-protein kinase isoform X1 [K04456; EC 2.7.11.1]
* akt1 (113659555): RAC-alpha serine/threonine-protein kinase [K04456; EC 2.7.11.1]
* akt3b (113663628): RAC-gamma serine/threonine-protein kinase isoform X1 [K04456; EC 2.7.11.1]
* ccnd1 (113646732): G1/S-specific cyclin-D1 [K04503]
* thbs4b (113634658): thrombospondin-4-B [K04659]
* thbs4a (113637649): thrombospondin-4a [K04659]
* thbs2b (113639013): thrombospondin-2 [K04659]
* thbs3a (113644797): thrombospondin-3a [K04659]
* 113657846: cartilage oligomeric matrix protein [K04659]
* thbs2a (113660770): thrombospondin-2 isoform X1 [K04659]
* thbs3b (113662764): thrombospondin-3b [K04659]
* erbb2 (113650671): receptor tyrosine-protein kinase erbB-2 isoform X1 [K05083; EC 2.7.10.1]
* igf1ra (113652381): insulin-like growth factor 1a receptor [K05087; EC 2.7.10.1]
* igf1rb (113653192): insulin-like growth factor 1b receptor [K05087; EC 2.7.10.1]
* pdgfrb (113654892): platelet-derived growth factor receptor beta isoform X1 [K05089; EC 2.7.10.1]
* kdrl (113635850): FMS-like tyrosine kinase 1 [K05096; EC 2.7.10.1]
* flt1 (113661270): FMS-like tyrosine kinase 1 [K05096; EC 2.7.10.1]
* flt4 (113647667): FMS-like tyrosine kinase 4 [K05097; EC 2.7.10.1]
* kdr (113642586): vascular endothelial growth factor receptor 2 [K05098; EC 2.7.10.1]
* met (113651488): proto-oncogene tyrosine-protein kinase Met [K05099; EC 2.7.10.1]
* vegfaa (113637314): vascular endothelial growth factor A-A isoform X1 [K05448]
* vegfab (113645726): vascular endothelial growth factor Ab isoform X1 [K05448]
* 113646948: snake venom vascular endothelial growth factor toxin HF isoform X1 [K05448]
* vegfc (113642545): vascular endothelial growth factor C/D [K05449]
* vegfd (113656936): vascular endothelial growth factor C/D [K05449]
* pdgfd (113637943): platelet-derived growth factor D isoform X1 [K05450]
* pdgfc (113652952): platelet-derived growth factor C [K05450]
* 125145935: platelet-derived growth factor D-like [K05450]
* igf1 (113651580): insulin-like growth factor 1 [K05459]
* hgfb (113652610): hepatocyte growth factor [K05460]
* lamc1 (113649271): laminin, gamma 1 [K05635]
* lamb1b (113647240): laminin, beta 1 [K05636]
* lamb1a (113660029): laminin, beta 1 [K05636]
* lama2 (113643286): laminin, alpha 1/2 [K05637]
* lama1 (113644816): laminin, alpha 1/2 [K05637]
* 113634238: protocadherin Fat 4-like [K05689]
* actb1 (113640465): actin, cytoplasmic 1 [K05692]
* actb2 (113643994): actin, cytoplasmic 2 [K05692]
* 113640008: alpha-actinin-4 isoform X1 [K05699]
* actn1 (113648360): alpha-actinin-1 isoform X1 [K05699]
* vclb (113634801): vinculin b [K05700]
* vcla (113636266): vinculin a isoform X2 [K05700]
* src (113641944): proto-oncogene tyrosine-protein kinase Src isoform X1 [K05704; EC 2.7.10.2]
* 113661997: proto-oncogene tyrosine-protein kinase Src-like isoform X1 [K05704; EC 2.7.10.2]
* fn1a (113654352): fibronectin 1a [K05717]
* 113636950: integrin alpha-M-like [K05718]
* 113636962: integrin alpha-X-like [K05718]
* 125139423: integrin alpha-D-like isoform X1 [K05718]
* 113637306: integrin beta-1 [K05719]
* itgb1a (113644562): integrin beta-1a isoform X1 [K05719]
* ptk2ab (113644728): focal adhesion kinase 1 isoform X1 [K05725; EC 2.7.10.2]
* ptk2aa (113661577): protein tyrosine kinase 2aa isoform X10 [K05725; EC 2.7.10.2]
* arhgef6 (113635603): rho guanine nucleotide exchange factor 6 isoform X1 [K05729]
* pxnb (113655995): uncharacterized protein pxnb isoform X3 [K05760]
* col1a1a (113638083): collagen, type I, alpha 1a [K06236]
* col1a1b (113653604): collagen, type I, alpha 1b isoform X2 [K06236]
* col1a2 (113661410): collagen alpha-2(I) chain isoform X1 [K06236]
* col4a3 (113637864): collagen alpha-5(IV) chain [K06237]
* col4a4 (113642551): collagen alpha-4(IV) chain [K06237]
* col4a2 (113654525): collagen alpha-2(IV) chain isoform X1 [K06237]
* col4a1 (113654527): collagen alpha-1(IV) chain [K06237]
* col4a5 (113654714): collagen alpha-5(IV) chain isoform X1 [K06237]
* col4a6 (113654755): collagen alpha-6(IV) chain isoform X1 [K06237]
* 113644367: collagen alpha-6(VI) chain-like [K06238]
* 113644368: collagen alpha-6(VI) chain-like [K06238]
* col6a3 (113647316): uncharacterized protein col6a3 isoform X1 [K06238]
* 113656552: collagen alpha-4(VI) chain isoform X1 [K06238]
* col6a2 (113658938): collagen alpha-2(VI) chain isoform X1 [K06238]
* col6a1 (113658941): collagen alpha-1(VI) chain [K06238]
* lama5 (113641819): laminin, alpha 3/5 [K06240]
* si:ch211-241e1.3 (113658425): laminin, alpha 3/5 [K06240]
* lama4 (113661161): laminin, alpha 4 [K06241]
* lamb2l (113658261): laminin, beta 2 [K06243]
* lamb2 (113658336): laminin, beta 2 [K06243]
* lamb3 (113648651): laminin, beta 3 [K06244]
* lamb4 (113659882): laminin, beta 4 [K06245]
* lamc2 (113649256): laminin, gamma 2 [K06246]
* lamc3 (113663443): laminin, gamma 3 [K06247]
* chad (113638944): chondroadherin [K06248]
* reln (113660894): reelin [K06249; EC 3.4.21.-]
* vtna (113643106): vitronectin a [K06251]
* vtnb (113662408): vitronectin b isoform X1 [K06251]
* tnr (113634272): tenascin-R isoform X1 [K06252]
* tnn (113634447): tenascin-N isoform X1 [K06252]
* tncb (113653328): tenascin isoform X1 [K06252]
* tln1 (113639357): talin [K06271]
* tln2b (113660025): talin [K06271]
* ilk (113645779): integrin-linked protein kinase [K06272; EC 2.7.11.1]
* parvaa (113636034): parvin [K06275]
* parvab (113646737): parvin [K06275]
* parvb (113659927): parvin [K06275]
* parvg (113660251): parvin [K06275]
* 113650084: integrin alpha-M-like [K06461]
* 113653539: integrin alpha-M-like isoform X1 [K06461]
* 113653540: integrin alpha-M-like [K06461]
* 125145309: integrin alpha-M-like [K06461]
* 125145310: integrin alpha-M-like isoform X1 [K06461]
* itgb2 (113654165): integrin beta-2 [K06464]
* itga2b (113638138): integrin alpha-IIb isoform X1 [K06476]
* itga1 (113661329): integrin alpha-1 [K06480]
* itga2.2 (113640787): integrin alpha-2 isoform X1 [K06481]
* itga3b (113653516): integrin alpha-3b isoform X2 [K06482]
* itga3a (113659221): integrin alpha-3 [K06482]
* itga4 (113653117): integrin alpha-4 [K06483]
* itga5 (113641741): integrin alpha-5 [K06484]
* 113646032: integrin alpha-6-like [K06485]
* itga6a (113654602): integrin alpha-6 isoform X1 [K06485]
* itga6b (113663878): integrin alpha-6b isoform X1 [K06485]
* itgav (113643410): integrin alpha-V [K06487]
* itgb3a (113638123): integrin beta-3a [K06493]
* itgb3b (113651621): integrin beta-3b isoform X2 [K06493]
* itgae.2 (113636859): integrin alpha-E isoform X1 [K06524]
* itgb4 (113648134): integrin beta-4 isoform X1 [K06525]
* vcam1b (113643977): vascular cell adhesion protein 1b [K06527]
* itga7 (125140730): integrin alpha-7 isoform X1 [K06583]
* itga8 (113659163): integrin alpha-8 [K06584]
* itga9 (113655311): integrin alpha-9 isoform X2 [K06585]
* itga10 (113644285): integrin alpha-10 isoform X1 [K06586]
* itga11a (113636680): integrin alpha-11a [K06587]
* itga11b (113639143): integrin alpha-11 [K06587]
* itgb5 (113654409): integrin beta-5 isoform X1 [K06588]
* itgb6 (113657908): integrin beta-6 [K06589]
* itgb7 (113649510): integrin beta-7 [K06590]
* itgb8 (113661656): integrin beta-8 [K06591]
* npnta (113642492): nephronectin [K06824]
* 113653028: nephronectin [K06824]
* fbn1 (113664003): fibrillin-1 [K06825]
* mtor (113655886): serine\/threonine-protein kinase mTOR isoform X2 [K07203; EC 2.7.11.1]
* rac2 (113662474): ras-related C3 botulinum toxin substrate 2 isoform X1 [K07860]
* rac3a (113663539): ras-related C3 botulinum toxin substrate 3a [K07861]
* col9a2 (113634659): collagen alpha-2(IX) chain [K08131]
* col9a3 (113651797): collagen alpha-3(IX) chain [K08131]
* col9a1a (113657744): collagen, type IX, alpha 1a [K08131]
* col9a1b (113660641): collagen, type IX, alpha 1b isoform X1 [K08131]
* col9a1c (113660819): collagen alpha-3(IX) chain isoform X1 [K08131]
* ccnd2a (113635832): G1/S-specific cyclin-D2 [K10151]
* ccnd2b (113647407): G1/S-specific cyclin-D2 [K10151]
* ccnd3 (113648722): G1/S-specific cyclin-D3 [K10152]
* tgfb1b (113651967): transforming growth factor beta-1 proprotein isoform X1 [K13375]
* tgfb1a (113653216): transforming growth factor, beta 1a [K13375]
* thbs1b (113655652): thrombospondin-1 [K16857]
* 113660295: thrombospondin-1 [K16857]
* pgfa (113644543): placenta growth factor [K16859]
* pgfb (113659293): placenta growth factor [K16859]
* fermt1 (113644574): fermitin family homolog 1 isoform X1 [K17082]
* fermt2 (113659548): kindlin 2 [K17083]
* fermt3a (113634191): kindlin 3 [K17084]
* fermt3b (113635774): kindlin 3 [K17084]
* pdgfba (113657120): uncharacterized protein si:ch211-79m20.1 isoform X1 [K17386]
* col2a1a (113655914): collagen, type II, alpha 1a isoform X1 [K19719]
* nck2b (113634598): NCK adaptor protein 2 [K19862]
* nck2a (113654480): NCK adaptor protein 2 [K19862]
* lims2 (113647320): LIM and senescent cell antigen-like-containing domain protein 1/2 [K23354]
* lims1 (113658950): LIM and senescent cell antigen-like-containing domain protein 1/2 [K23354]
* fras1 (113637665): extracelluar matrix protein FRAS1 [K23379]
* frem2b (113649449): FRAS1-related extracelluar matrix protein 1/2 [K23380]
* frem1a (113657383): FRAS1-related extracelluar matrix protein 1/2 [K23380]
* frem1b (113657860): FRAS1-related extracelluar matrix protein 1/2 [K23380]
* frem2a (113659247): FRAS1-related extracelluar matrix protein 1/2 [K23380]
* flnba (113656402): filamin-B [K27392]

This pathway is Integrin signaling - Tachysurus fulvidraco (yellow catfish).
KEGG pathway tfd04518
